Phospholipid metabolism in Paenibacillus sambharensis

Class: Lipid metabolism. Proteins placed by automatic annotation (unreviewed entries).

Member: acyl phosphate:glycerol-3-phosphate acyltransferase (EC 2.3.1.275). Genes: plsY (DNH61_23110, A0A2W1L382)
  an acyl phosphate + sn-glycerol 3-phosphate = a 1-acyl-sn-glycero-3-phosphate + phosphate [RHEA:34075]
Member: phosphate acyltransferase (EC 2.3.1.274). Genes: plsX (DNH61_21845, A0A2W1L359)
  a fatty acyl-[ACP] + phosphate = an acyl phosphate + holo-[ACP] [RHEA:42292]
